# Fscn2
Organism: Mus musculus (translated from human by orthology)
Evidence: text mining, prediction, high-throughput screens or automatic expansion of pathway diagrams; not curated as such by hand
Identifier: Q32M02
Protein name: Fascin-2

Text-mined or predicted regulation:
1. Transcription factors without a cited paper, each regulates transcription of Fscn2: Ctcf, Prdm14, Tfap2c [PAZAR, DoRothEA confidence D]; Mbd2 [ReMap, DoRothEA confidence D]; Myc [ENCODE-proximal]